MapMan bin: Cytoskeleton organisation > microtubular network > Kinesin microtubule-based motor protein activities > motor protein (Kinesin-U)
Species: Ceratophyllum demersum
Database: MapMan bin assignment (PLAZA 5.0)
Identifier: 20.1.3.13
Parent bin: Cytoskeleton organisation > microtubular network > Kinesin microtubule-based motor protein activities

Genes assigned to this bin (2):
- CDE09G0112
- CDE11G0991
